# Amino sugar and nucleotide sugar metabolism - Sphingomonas rhizophila
KEGG pathway srhi00520
Organism: Sphingomonas rhizophila (Prokaryotes > Bacteria > Alphaproteobacteria > Sphingomonas)
Derived from the reference map by orthology, which does not show that the pathway is active here.
Class: Metabolism > Glycan biosynthesis and metabolism

GDP-Man biosynthesis, Fru-6P => GDP-Man (module M01000, complete in this genome):
Step 1: D-Fructose 6-phosphate <=> D-Mannose 6-phosphate. D-Mannose 6-phosphate <=> D-Fructose 6-phosphate (R00772, EC 5.3.1.8). Catalysed by mannose-6-phosphate isomerase: H9L12_04345; mannose-1-phosphate guanylyltransferase / mannose-6-phosphate isomerase: H9L12_01985.
Step 2: D-Mannose 6-phosphate <=> D-Mannose 1-phosphate (R01818, EC 5.4.2.8). Catalysed by phosphomannomutase: H9L12_00005.
Step 3: D-Mannose 1-phosphate <=> GDP-mannose. GTP + D-Mannose 1-phosphate <=> Diphosphate + GDP-mannose (R00885, EC 2.7.7.13). Catalysed by mannose-1-phosphate guanylyltransferase / mannose-6-phosphate isomerase: H9L12_01985.

UDP-MurNAc biosynthesis, Fru-6P => UDP-MurNAc (module M00995, partly present):
Step 1: D-Fructose 6-phosphate => D-Glucosamine 6-phosphate. Reaction R00768. No gene is listed for this step.
Step 2: D-Glucosamine 6-phosphate <=> alpha-D-Glucosamine 1-phosphate. alpha-D-Glucosamine 1-phosphate <=> D-Glucosamine 6-phosphate (R02060, EC 5.4.2.10). Catalysed by phosphoglucosamine mutase: H9L12_03755.
Step 3: alpha-D-Glucosamine 1-phosphate => N-Acetyl-alpha-D-glucosamine 1-phosphate. Acetyl-CoA + alpha-D-Glucosamine 1-phosphate <=> CoA + N-Acetyl-alpha-D-glucosamine 1-phosphate (R05332, EC 2.3.1.157). Catalysed by bifunctional UDP-N-acetylglucosamine pyrophosphorylase / glucosamine-1-phosphate N-acetyltransferase: glmU (H9L12_06890).
Step 4: N-Acetyl-alpha-D-glucosamine 1-phosphate => UDP-N-acetyl-alpha-D-glucosamine. UTP + N-Acetyl-alpha-D-glucosamine 1-phosphate <=> Diphosphate + UDP-N-acetyl-alpha-D-glucosamine (R00416, EC 2.7.7.23). Catalysed by bifunctional UDP-N-acetylglucosamine pyrophosphorylase / glucosamine-1-phosphate N-acetyltransferase: glmU.
Step 5: UDP-N-acetyl-alpha-D-glucosamine => UDP-N-acetyl-3-(1-carboxyvinyl)-D-glucosamine. Reaction R00660. No gene is listed for this step.
Step 6: UDP-N-acetyl-3-(1-carboxyvinyl)-D-glucosamine => UDP-N-acetylmuramate. UDP-N-acetylmuramate + NAD+ <=> UDP-N-acetyl-3-(1-carboxyvinyl)-D-glucosamine + NADH + H+ (R03191, EC 1.3.1.98). Catalysed by UDP-N-acetylmuramate dehydrogenase: murB (H9L12_08930). Alternatively: UDP-N-acetylmuramate + NADP+ <=> UDP-N-acetyl-3-(1-carboxyvinyl)-D-glucosamine + NADPH + H+ (R03192, EC 1.3.1.98). Catalysed by UDP-N-acetylmuramate dehydrogenase: murB.

UDP-Glc biosynthesis, Glc => UDP-Glc (module M00549, partly present):
Step 1: alpha-D-Glucose => alpha-D-Glucose 6-phosphate. ATP + alpha-D-Glucose <=> ADP + alpha-D-Glucose 6-phosphate (R01786, EC 2.7.1.2). Catalysed by glucokinase: H9L12_02305.
Step 2: alpha-D-Glucose 6-phosphate <=> D-Glucose 1-phosphate. Reaction R00959. No gene is listed for this step.
Step 3: D-Glucose 1-phosphate <=> UDP-glucose. UTP + D-Glucose 1-phosphate <=> Diphosphate + UDP-glucose (R00289, EC 2.7.7.9). Catalysed by UTP--glucose-1-phosphate uridylyltransferase: H9L12_11065.

Further reactions:
  N-Acetylmuramic acid alpha-1-phosphate => UDP-N-acetylmuramate. N-Acetylmuramic acid alpha-1-phosphate + UTP <=> UDP-N-acetylmuramate + Diphosphate (R11025, EC 2.7.7.99). Catalysed by N-acetyl-alpha-D-muramate 1-phosphate uridylyltransferase: H9L12_04505.
  UDP-glucuronate => UDP-D-xylose. UDP-glucuronate <=> UDP-D-xylose + CO2 (R01384, EC 4.1.1.35). Catalysed by UDP-glucuronate decarboxylase: H9L12_01490.
  UDP-N-acetyl-alpha-D-glucosamine <=> UDP-N-acetyl-D-galactosamine (R00418, EC 5.1.3.7). Catalysed by UDP-N-acetylglucosamine/UDP-N-acetyl-alpha-D-glucosaminouronate 4-epimerase: H9L12_04015.
  UDP-N-acetyl-alpha-D-glucosamine <=> UDP-N-acetyl-D-mannosamine (R00420, EC 5.1.3.14). Catalysed by UDP-N-acetylglucosamine 2-epimerase (non-hydrolysing): wecB (H9L12_01880).
  Chitobiose => N-Acetyl-D-glucosamine. Chitobiose + H2O <=> 2 N-Acetyl-D-glucosamine (R00022, EC 3.2.1.52). Catalysed by beta-N-acetylhexosaminidase: nagZ (H9L12_08870).
  alpha-D-Glucose 6-phosphate <=> beta-D-Fructose 6-phosphate (R02740, EC 5.3.1.9). Catalysed by glucose-6-phosphate isomerase: pgi (H9L12_06815).
  alpha-D-Glucose 6-phosphate <=> D-Fructose 6-phosphate (R13199, EC 5.3.1.9). Catalysed by glucose-6-phosphate isomerase: pgi.
  Arabinan => L-Arabinose. Arabinan + H2O <=> Arabinan + L-Arabinose (R01762, EC 3.2.1.55). Catalysed by alpha-L-arabinofuranosidase: H9L12_00255.
  D-Mannose => D-Mannose 6-phosphate. Protein N(pi)-phospho-L-histidine + D-Mannose <=> Protein histidine + D-Mannose 6-phosphate (R02630, EC 2.7.1.191). Catalysed by mannose PTS system EIIA component: H9L12_05605.
  D-Fructose => D-Fructose 6-phosphate. ATP + D-Fructose <=> ADP + D-Fructose 6-phosphate (R00760, EC 2.7.1.4). Catalysed by fructokinase: H9L12_04790.

Modules complete in this genome:
  GDP-Man biosynthesis, Fru-6P => GDP-Man (M01000)
